# Aminobenzoate degradation - Mycolicibacterium chubuense
KEGG pathway mcb00627
Organism: Mycolicibacterium chubuense (Prokaryotes > Bacteria > Actinomycetota > Mycolicibacterium)
Derived from the reference map by orthology, which does not show that the pathway is active here.
Class: Metabolism > Xenobiotics biodegradation and metabolism

[Reactions]
- Benzoyl phosphate => Benzoate. Benzoyl phosphate + H2O <=> Benzoate + Orthophosphate (R01421, EC 3.6.1.7). Catalysed by acylphosphatase: Mycch_1900.
- Crotonoyl-CoA => (S)-3-Hydroxybutanoyl-CoA. (S)-3-Hydroxybutanoyl-CoA <=> Crotonoyl-CoA + H2O (R03026, EC 4.2.1.17). Catalysed by enoyl-CoA hydratase: Mycch_1808, Mycch_2459, Mycch_3526, Mycch_4094.
- Thiobenzamide => Thiobenzamide S-oxide. Thiobenzamide + Oxygen + NADPH + H+ <=> Thiobenzamide S-oxide + NADP+ + H2O (R07836, EC 1.14.13.-). Catalysed by monooxygenase: Mycch_0486, Mycch_5034.
- Thiobenzamide S-oxide => Thiobenzamide S,S-dioxide. Thiobenzamide S-oxide + NADPH + H+ + Oxygen <=> Thiobenzamide S,S-dioxide + NADP+ + H2O (R07837, EC 1.14.13.-). Catalysed by monooxygenase: Mycch_0486, Mycch_5034.
- Benzamide => Benzoate. Benzamide + H2O <=> Benzoate + Ammonia (R05590, EC 3.5.1.4). Catalysed by amidase: Mycch_1967, Mycch_2884, Mycch_3351, Mycch_5206.
